MapMan bin: Vesicle trafficking > Coat protein I (COPI) coatomer machinery > coat protein complex > alpha subunit
Species: Chondrus crispus
Database: MapMan bin assignment (Mercator4 X4, Ensembl Plants 39)
Identifier: 22.3.1.1
Parent bin: Vesicle trafficking > Coat protein I (COPI) coatomer machinery > coat protein complex

Genes assigned to this bin (1):
- CHC_T00008629001 (Coatomer subunit alpha, WD40 repeat-containing protein)
